MapMan bin: Coenzyme metabolism > NAD/NADP biosynthesis > de-novo pathway > quinolinate synthase
Species: Marchantia polymorpha
Database: MapMan bin assignment (PLAZA 5.0)
Identifier: 7.9.1.2
Parent bin: Coenzyme metabolism > NAD/NADP biosynthesis > de-novo pathway

Genes assigned to this bin (1):
- Mapoly0102s0006
